Type V secretion system in Paralcaligenes KSB-10

Genome GCF_021266465.1 (Betaproteobacteria); 2 of 4 orthologous groups present.

- FhaC, Two-partner (type Vb) secretion system  protein, HlyB/FhaC/ShlB/HecB family (COG2831): LSG25_RS09905 (WP_232744474.1, 555 aa)
- TamB, Autotransporter translocation and assembly protein TamB (COG2911): LSG25_RS19195 (WP_232742464.1, 1185 aa)
Not found in this genome: Hia (COG5295), EstA (COG5571)
